Organism: Amborella trichopoda
Source: AmborellaCyc enzyme list, placed on PMN pathways by enzyme name (computationally predicted pathway/genome database)

Reaction steps:
1. IMP + H2O + NAD+ <=> XMP + NADH + H+ (EC 1.1.1.205)
   enzyme: inosine 5'-monophosphate dehydrogenase, encoded by V1.0_SCAFFOLD00041.60, V1.0_SCAFFOLD00002.44
2. XMP + H2O + L-glutamine + ATP => 2 H+ + L-glutamate + GMP + diphosphate + AMP (EC 6.3.5.2)
   enzyme: xanthosine-5'-phosphate:L-glutamine amido-ligase (AMP-forming), encoded by V1.0_SCAFFOLD00009.221, V1.0_SCAFFOLD00009.222, V1.0_SCAFFOLD00090.42
3. ATP + GMP <=> ADP + GDP (EC 2.7.4.8)
   enzyme: guanylate kinase, encoded by V1.0_SCAFFOLD00103.101, V1.0_SCAFFOLD00101.64
4. ATP + GDP => ADP + GTP (EC 2.7.4.6)
   no enzyme is linked to this step in the database
5. GDP + a reduced thioredoxin => dGDP + an oxidized thioredoxin + H2O (EC 1.17.4.1)
   enzyme: ribonucleoside-diphosphate reductase, encoded by V1.0_SCAFFOLD00025.95, V1.0_SCAFFOLD00013.103, V1.0_SCAFFOLD00001.95, V1.0_SCAFFOLD00001.96, V1.0_SCAFFOLD00001.97, V1.0_SCAFFOLD00017.188, V1.0_SCAFFOLD00053.72
6. ATP + dGDP => ADP + dGTP (EC 2.7.4.6)
   no enzyme is linked to this step in the database

Genes (14): V1.0_SCAFFOLD00041.60, V1.0_SCAFFOLD00002.44, V1.0_SCAFFOLD00009.221, V1.0_SCAFFOLD00009.222, V1.0_SCAFFOLD00090.42, V1.0_SCAFFOLD00103.101, V1.0_SCAFFOLD00101.64, V1.0_SCAFFOLD00025.95, V1.0_SCAFFOLD00013.103, V1.0_SCAFFOLD00001.95, V1.0_SCAFFOLD00001.96, V1.0_SCAFFOLD00001.97, V1.0_SCAFFOLD00017.188, V1.0_SCAFFOLD00053.72

Pathway name: superpathway of guanosine nucleotides de novo biosynthesis I

Identifier: PWY-7228
Pathway class: Purine Nucleotide De Novo Biosynthesis
Sub-pathways: guanosine deoxyribonucleotides de novo biosynthesis I; guanosine ribonucleotides de novo biosynthesis
Linked pathways: IMP -> Inosine-5'-phosphate Biosynthesis
Evidence in the reference record: computational
